Efferocytosis - Sphingorhabdus sp. YGSMI21
KEGG pathway sphy04148
Organism: Sphingorhabdus sp. YGSMI21 (Prokaryotes > Bacteria > Alphaproteobacteria > Sphingorhabdus)
The steps and any description are KEGG's general ones. This genome's genes are matched to them by orthology.
Class: Cellular Processes > Transport and catabolism

[Genes]
  CHN51_15385: decarboxylase [K01581; EC 4.1.1.17]
  petA (CHN51_14830): ubiquinol-cytochrome c reductase iron-sulfur subunit [K00411; EC 7.1.1.8]
